Pathway: Ascorbate and aldarate metabolism - Serratia sp. AS12
KEGG pathway srs00053
Organism: Serratia sp. AS12 (Prokaryotes > Bacteria > Enterobacteria > Serratia)
The steps and any description are KEGG's general ones. This genome's genes are matched to them by orthology.
Class: Metabolism > Carbohydrate metabolism

## UDP-GlcA/GalA biosynthesis, UDP-Glc => UDP-GlcA => UDP-GalA (module M00999, complete in this genome)
Step 1: UDP-glucose => UDP-glucuronate. UDP-glucose + H2O + 2 NAD+ <=> UDP-glucuronate + 2 NADH + 2 H+ (R00286, EC 1.1.1.22). Catalysed by UDPglucose 6-dehydrogenase: SerAS12_2740.
Step 2: UDP-glucuronate <=> UDP-D-galacturonate (R01385, EC 5.1.3.6). Catalysed by UDP-glucuronate 4-epimerase: SerAS12_2739.

## Ascorbate degradation, ascorbate => D-xylulose-5P (module M00550, partly present)
Step 1: Ascorbate => L-Ascorbate 6-phosphate. Protein N(pi)-phospho-L-histidine + Ascorbate <=> Protein histidine + L-Ascorbate 6-phosphate (R07671, EC 2.7.1.194). Catalysed by ascorbate PTS system EIIA or EIIAB component: SerAS12_2207; ascorbate PTS system EIIB component: SerAS12_2211; ascorbate PTS system EIIC component: SerAS12_2210.
Step 2: L-Ascorbate 6-phosphate => 3-Dehydro-L-gulonate 6-phosphate. Reaction R07677. No gene is listed for this step.
Step 3: 3-Dehydro-L-gulonate 6-phosphate => L-Xylulose 5-phosphate. 3-Dehydro-L-gulonate 6-phosphate + H+ <=> L-Xylulose 5-phosphate + CO2 (R07125, EC 4.1.1.85). Catalysed by 3-dehydro-L-gulonate-6-phosphate decarboxylase: SerAS12_4144.
Step 4: L-Xylulose 5-phosphate => L-Ribulose 5-phosphate. L-Ribulose 5-phosphate <=> L-Xylulose 5-phosphate (R03244, EC 5.1.3.22). Catalysed by L-ribulose-5-phosphate 3-epimerase: SerAS12_4145.
Step 5: L-Ribulose 5-phosphate <=> D-Xylulose 5-phosphate (R05850, EC 5.1.3.4). Catalysed by L-ribulose-5-phosphate 4-epimerase: SerAS12_2640, SerAS12_4146.

## Further reactions
* L-Gulonate <=> L-Gulono-1,4-lactone. L-Gulono-1,4-lactone + H2O <=> L-Gulonate (R02933, EC 3.1.1.17). Catalysed by gluconolactonase: SerAS12_4139.
* 2,5-Dioxopentanoate <=> 2-Oxoglutarate. 2,5-Dioxopentanoate + NADP+ + H2O <=> 2-Oxoglutarate + NADPH + H+ (R00264, EC 1.2.1.26). Catalysed by 2,5-dioxopentanoate dehydrogenase: SerAS12_1784.
* D-Galacturonate => D-Galactaro-1,5-lactone. D-Galacturonate + NAD+ <=> D-Galactaro-1,5-lactone + NADH + H+ (R10841, EC 1.1.1.203). Catalysed by uronate dehydrogenase: SerAS12_0085.
* L-Galactonate => D-Tagaturonate. L-Galactonate + NAD+ <=> D-Tagaturonate + NADH + H+ (R12146, EC 1.1.1.414). Catalysed by L-galactonate 5-dehydrogenase: SerAS12_1388.
* 3-Dehydro-L-gulonate <=> (4R,5S)-4,5,6-Trihydroxy-2,3-dioxohexanoate. 3-Dehydro-L-gulonate + NAD+ <=> (4R,5S)-4,5,6-Trihydroxy-2,3-dioxohexanoate + NADH + H+ (R02637, EC 1.1.1.130). Catalysed by 3-dehydro-L-gulonate 2-dehydrogenase: SerAS12_4140.
* 3-Dehydro-L-gulonate <=> (4R,5S)-4,5,6-Trihydroxy-2,3-dioxohexanoate. 3-Dehydro-L-gulonate + NADP+ <=> (4R,5S)-4,5,6-Trihydroxy-2,3-dioxohexanoate + NADPH + H+ (R02639, EC 1.1.1.130). Catalysed by 3-dehydro-L-gulonate 2-dehydrogenase: SerAS12_4140.
* 3-Dehydro-L-gulonate => 3-Dehydro-L-gulonate 6-phosphate. 3-Dehydro-L-gulonate + ATP <=> 3-Dehydro-L-gulonate 6-phosphate + ADP (R07127, EC 2.7.1.53). Catalysed by L-xylulokinase: SerAS12_4143.

## Compounds on the reference map, across all species
Pyruvate; 2-Oxoglutarate; UDP-glucose; Ascorbate; GDP-mannose; myo-Inositol; UDP-glucuronate; D-Glucuronate; D-Arabinose; D-Xylulose 5-phosphate; L-Arabinose; D-Galacturonate; 2,5-Dioxopentanoate; L-Arabinonate; D-Tagaturonate; UDP-D-galacturonate; 3-Dehydro-L-gulonate; D-Arabinono-1,4-lactone; 5-Dehydro-4-deoxy-D-glucarate; 2-Dehydro-3-deoxy-L-arabinonate; L-Gulonate; D-Glucarate; D-Arabinonate; D-Galactarate; L-Gulono-1,4-lactone; Monodehydroascorbate; L-Ribulose 5-phosphate; L-Arabinono-1,4-lactone; L-Galactono-1,4-lactone; 2-Hydroxy-3-oxopropanoate; Threonate; L-Galactose; GDP-L-galactose; D-Glucuronolactone; beta-D-Glucuronoside; 3-Dehydro-L-threonate; L-xylo-Hexulonolactone; L-Xylulose 5-phosphate; 2-Dehydro-3-deoxy-D-xylonate; 2-Dehydro-3-deoxy-D-glucarate; 1-Phospho-alpha-D-galacturonate; (4R,5S)-4,5,6-Trihydroxy-2,3-dioxohexanoate; D-Glucuronate 1-phosphate; L-Xylonate; L-Lyxonate; Dehydroascorbate; Dehydro-D-arabinono-1,4-lactone; 3-Dehydro-L-gulonate 6-phosphate; L-Gulose; L-Gulose 1-phosphate; GDP-L-gulose; beta-L-Galactose 1-phosphate; L-Galactonate; L-Ascorbate 6-phosphate; D-Galactaro-1,5-lactone; D-Galactaro-1,4-lactone; L-Galactono-1,5-lactone

## Modules complete in this genome
* UDP-GlcA/GalA biosynthesis, UDP-Glc => UDP-GlcA => UDP-GalA (M00999)

## Related pathways
* Citrate cycle (TCA cycle); Pentose and glucuronate interconversions; Fructose and mannose metabolism; Amino sugar and nucleotide sugar metabolism; Glyoxylate and dicarboxylate metabolism
